A KEGG organism pathway
Organism: Lutra lutra (Eurasian river otter) (Eukaryotes > Animals > Mammals > Carnivora)
Derived from the reference map by orthology, which does not show that the pathway is active here.

Interactions and regulation (reference wiring, genes placed by orthology)
- Key: -> activation, -| inhibition, => induced expression, =| repressed expression, --- binding, -+- dissociation, ..> indirect effect, -/- lost interaction, ... state change.
- Acetylcholine -> CHRM3
- CHRM3 -> 125083151 [GNAQ]
- 125083151 [GNAQ] -> PLCB2 group (PLCB2, PLCB1, PLCB4, PLCB3)
- PLCB2 group -> D-myo-Inositol 1,4,5-trisphosphate
- D-myo-Inositol 1,4,5-trisphosphate -> ITPR1/ITPR2/ITPR3
- Diacylglycerol -> PLCB2 group; PRKCA/PRKCB/PRKCG
- PRKCA/PRKCB/PRKCG -> EZR (phosphorylation)
- EZR --- ACTG1 group (ACTG1, ACTB, 125092924 [ACTB_G1], 125093566 [ACTB_G1], 125102727 [ACTB_G1])
- GAST -> CCKBR
- CCKBR -> 125083151 [GNAQ]
- Calcium cation -> CALM3 group (CALM3, CALML6, CALML4, CALM1, CALM2, 125092830 [CALM], 125097532 [CALM], 125099896 [CALM], 125107709 [CALM])
- CALM3 group -> CAMK2B group (CAMK2B, CAMK2G, CAMK2D, CAMK2A); MYLK3 group (MYLK3, MYLK4, MYLK, MYLK2)
- SST -> SSTR2
- SSTR2 -> GNAI2/GNAI1/GNAI3
- GNAI2/GNAI1/GNAI3 -| ADCY1 group (ADCY1, ADCY2, ADCY3, ADCY4, ADCY5, ADCY6, ADCY7, ADCY8, ADCY9)
- ADCY1 group -> 3',5'-Cyclic AMP
- 3',5'-Cyclic AMP -> PRKACA/PRKACB
- 3',5'-Cyclic AMP -> KCNE2/KCNQ1; KCNJ1 group (KCNJ1, KCNJ2, KCNJ10, KCNJ16) (indirect effect)
- PRKACA/PRKACB -> EZR (phosphorylation)
- Histamine -> HRH2
- HRH2 -> 125108177 [GNAS]/125108178 [GNAS]
- 125108177 [GNAS]/125108178 [GNAS] -> ADCY1 group

Genes
- MYLK3 (125088621): myosin light chain kinase 3-like isoform X1 [K00907; EC 2.7.11.18]
- MYLK4 (125103043): myosin light chain kinase family member 4 isoform X1 [K00907; EC 2.7.11.18]
- MYLK (125103257): myosin light chain kinase, smooth muscle isoform X1 [K00907; EC 2.7.11.18]
- MYLK2 (125109534): myosin light chain kinase 2, skeletal/cardiac muscle-like [K00907; EC 2.7.11.18]
- 125085919: sodium/potassium-transporting ATPase subunit alpha-2 isoform X1 [K01539; EC 7.2.2.13]
- 125086256: sodium/potassium-transporting ATPase subunit alpha-4 isoform X1 [K01539; EC 7.2.2.13]
- ATP1A3 (125089713): sodium/potassium-transporting ATPase subunit alpha-3 [K01539; EC 7.2.2.13]
- ATP1A1 (125097511): sodium/potassium-transporting ATPase subunit alpha-1 [K01539; EC 7.2.2.13]
- ATP1B1 (125085446): sodium/potassium-transporting ATPase subunit beta-1 [K01540]
- ATP1B2 (125087038): sodium/potassium-transporting ATPase subunit beta-2 [K01540]
- ATP1B4 (125092004): protein ATP1B4 isoform X1 [K01540]
- ATP1B3 (125098204): sodium/potassium-transporting ATPase subunit beta-3-like [K01540]
- ATP4A (125088370): potassium-transporting ATPase alpha chain 1 isoform X1 [K01542; EC 7.2.2.19]
- ATP4B (125094869): potassium-transporting ATPase subunit beta [K01543; EC 7.2.2.19]
- CALM3 (125089454): calmodulin-1 [K02183]
- 125092830: calmodulin-1 [K02183]
- CALML6 (125097034): calmodulin-like protein 6 [K02183]
- 125097532: calmodulin-1-like [K02183]
- 125099896: calmodulin-1-like [K02183]
- CALML4 (125104272): calmodulin-like protein 4 isoform X1 [K02183]
- CALM1 (125104293): calmodulin-1 [K02183]
- 125107709: calmodulin-like protein 3 [K02183]
- CALM2 (125109105): calmodulin-1 [K02183]
- PRKCA (125087644): protein kinase C alpha type isoform X1 [K02677; EC 2.7.11.13]
- CHRM3 (125085095): muscarinic acetylcholine receptor M3 [K04131]
- HRH2 (125100239): histamine receptor H2 [K04150]
- CCKBR (125078494): cholecystokinin B receptor [K04195]
- SSTR2 (125086822): somatostatin receptor 2 [K04218]
- PRKACA (125083608): cAMP-dependent protein kinase catalytic subunit alpha isoform X1 [K04345; EC 2.7.11.11]
- PRKACB (125097539): cAMP-dependent protein kinase catalytic subunit beta isoform X1 [K04345; EC 2.7.11.11]
- CAMK2B (125080735): calcium/calmodulin-dependent protein kinase type II subunit beta isoform X1 [K04515; EC 2.7.11.17]
- CAMK2G (125084354): calcium/calmodulin-dependent protein kinase type II subunit gamma isoform X1 [K04515; EC 2.7.11.17]
- CAMK2D (125093303): calcium/calmodulin-dependent protein kinase type II subunit delta isoform X1 [K04515; EC 2.7.11.17]
- CAMK2A (125100120): calcium/calmodulin-dependent protein kinase type II subunit alpha isoform X1 [K04515; EC 2.7.11.17]
- GNAI2 (125079775): guanine nucleotide-binding protein G(i) subunit alpha-2 [K04630]
- GNAI1 (125081463): guanine nucleotide-binding protein G(i) subunit alpha-1 [K04630]
- GNAI3 (125097631): guanine nucleotide-binding protein G(i) subunit alpha-3 [K04630]
- 125108177: LOW QUALITY PROTEIN: guanine nucleotide-binding protein G(s) subunit alpha isoforms XLas-like [K04632]
- 125108178: neuroendocrine secretory protein 55 [K04632]
- 125083151: guanine nucleotide-binding protein G(q) subunit alpha [K04634]
- KCNE2 (125094854): potassium voltage-gated channel Isk-related subfamily E member 2 [K04896]
- KCNK2 (125086380): potassium channel subfamily K member 2 [K04913]
- KCNK10 (125105404): potassium channel subfamily K member 10 isoform X1 [K04920]
- KCNQ1 (125110223): potassium voltage-gated channel KQT-like subfamily member 1 [K04926]
- ITPR1 (125109360): inositol 1,4,5-trisphosphate receptor type 1 isoform X1 [K04958]
- ITPR2 (125107116): inositol 1,4,5-triphosphate receptor type 2 [K04959]
- ITPR3 (125103123): inositol 1,4,5-trisphosphate receptor type 3 isoform X1 [K04960]
- KCNJ1 (125080131): potassium inwardly-rectifying channel subfamily J member 1 [K04995]
- KCNJ2 (125087022): potassium inwardly-rectifying channel subfamily J member 2 [K04996]
- KCNJ10 (125085486): potassium inwardly-rectifying channel subfamily J member 10 [K05003]
- KCNJ16 (125087023): potassium inwardly-rectifying channel subfamily J member 16 [K05009]
- CFTR (125081083): cystic fibrosis transmembrane conductance regulator isoform X1 [K05031; EC 5.6.1.6]
- SST (125082311): somatostatin [K05237]
- ACTG1 (125087003): actin, cytoplasmic 2 [K05692]
- ACTB (125090635): actin, cytoplasmic 1 [K05692]
- 125092924: actin, cytoplasmic 2-like [K05692]
- 125093566: actin, cytoplasmic 2-like [K05692]
- 125102727: actin, cytoplasmic 2-like [K05692]
- SLC9A1 (125098221): sodium/hydrogen exchanger 1 [K05742]
- PLCB2 (125105190): 1-phosphatidylinositol 4,5-bisphosphate phosphodiesterase beta-2 isoform X1 [K05858; EC 3.1.4.11]
- PLCB1 (125108695): LOW QUALITY PROTEIN: 1-phosphatidylinositol 4,5-bisphosphate phosphodiesterase beta-1-like [K05858; EC 3.1.4.11]
- PLCB4 (125108926): 1-phosphatidylinositol 4,5-bisphosphate phosphodiesterase beta-4 isoform X1 [K05858; EC 3.1.4.11]
- PLCB3 (125110237): 1-phosphatidylinositol 4,5-bisphosphate phosphodiesterase beta-3 [K05858; EC 3.1.4.11]
- EZR (125102274): ezrin isoform X1 [K08007]
- ADCY1 (125081029): adenylate cyclase type 1 isoform X1 [K08041; EC 4.6.1.1]
- ADCY2 (125099871): adenylate cyclase type 2 [K08042; EC 4.6.1.1]
- ADCY3 (125108687): adenylate cyclase type 3 isoform X1 [K08043; EC 4.6.1.1]
- ADCY4 (125104720): adenylate cyclase type 4 isoform X1 [K08044; EC 4.6.1.1]
- ADCY5 (125103305): adenylate cyclase type 5 [K08045; EC 4.6.1.1]
- ADCY6 (125106490): adenylate cyclase type 6 [K08046; EC 4.6.1.1]
- ADCY7 (125088705): adenylate cyclase type 7 isoform X1 [K08047; EC 4.6.1.1]
- ADCY8 (125098951): adenylate cyclase type 8 isoform X1 [K08048; EC 4.6.1.1]
- ADCY9 (125091072): adenylate cyclase type 9 [K08049; EC 4.6.1.1]
- GAST (125087553): gastrin [K13768]
- SLC4A2 (125081325): anion exchange protein 2 isoform X1 [K13855]
- SLC9A4 (125110046): sodium/hydrogen exchanger 4 isoform X1 [K13961]
- SLC26A7 (125098900): anion exchange transporter isoform X1 [K13962]
- CA2 (125098721): carbonic anhydrase 2 isoform X1 [K18245; EC 4.2.1.1]
- PRKCB (125090366): protein kinase C beta type [K19662; EC 2.7.11.13]
- PRKCG (125089171): protein kinase C gamma type [K19663; EC 2.7.11.13]

Name of this pathway: Gastric acid secretion - Lutra lutra (Eurasian river otter)
KEGG pathway llv04971
Class: Organismal Systems > Digestive system
